# Pentose and glucuronate interconversions - Cupriavidus sp. USMAHM13
KEGG pathway ccup00040
Organism: Cupriavidus sp. USMAHM13 (Prokaryotes > Bacteria > Betaproteobacteria > Cupriavidus)
Derived from the reference map by orthology, which does not show that the pathway is active here.
Class: Metabolism > Carbohydrate metabolism

[Reactions]
* UDP-glucose <=> UDP-glucuronate. UDP-glucose + H2O + 2 NAD+ <=> UDP-glucuronate + 2 NADH + 2 H+ (R00286, EC 1.1.1.22). Catalysed by UDPglucose 6-dehydrogenase: BKK81_07100.
* D-Glucose 1-phosphate => UDP-glucose. UTP + D-Glucose 1-phosphate <=> Diphosphate + UDP-glucose (R00289, EC 2.7.7.9). Catalysed by UTP--glucose-1-phosphate uridylyltransferase: BKK81_15455.
* D-Xylose => D-Xylonolactone. D-Xylose + NAD+ <=> D-Xylonolactone + NADH + H+ (R01429, EC 1.1.1.175). Catalysed by D-xylose 1-dehydrogenase: BKK81_23065.
* D-Xylonolactone <=> D-Xylonate. D-Xylonolactone + H2O <=> D-Xylonate (R02427, EC 3.1.1.110). Catalysed by xylono-1,5-lactonase: BKK81_23070.
* 2,5-Dioxopentanoate => 2-Oxoglutarate. 2,5-Dioxopentanoate + NADP+ + H2O <=> 2-Oxoglutarate + NADPH + H+ (R00264, EC 1.2.1.26). Catalysed by 2,5-dioxopentanoate dehydrogenase: BKK81_02460, BKK81_07465.
* 2,5-Dioxopentanoate => 2-Oxoglutarate. 2,5-Dioxopentanoate + NAD+ + H2O <=> 2-Oxoglutarate + NADH + H+ (R11768, EC 1.2.1.-). Catalysed by alpha-ketoglutaric semialdehyde dehydrogenase: BKK81_32020.
* D-Ribulose 5-phosphate <=> D-Xylulose 5-phosphate (R01529, EC 5.1.3.1). Catalysed by ribulose-phosphate 3-epimerase: BKK81_17915.
* D-Ribulose 1-phosphate <=> Glycerone phosphate + Glycolaldehyde (R12696, EC 4.1.2.17). Catalysed by L-fuculose-phosphate aldolase: BKK81_28545.
